Citric Acid Cycle in Actinokineospora inagensis DSM 44258
Subsystem of EMBL GEMs Actinokineospora inagensis DSM 44258, a genome-scale metabolic model of Actinokineospora inagensis DSM 44258. It holds 12 reactions and 20 genes.
The model file names no subsystems; reactions are grouped by the subsystem or pathway that their identifiers have in BiGG, VMH, KEGG or MetaCyc, so a group may be only a fragment of its pathway.

1. Oxoglutarate dehydrogenase (dihydrolipoamide S-succinyltransferase), EC 2.3.1.61
   CoA + S Succinyldihydrolipoamide => Succinyl-CoA + Dihydrolipoamide  (cytosol)
   Genes: WP_026424861.1

2. Succinyl-CoA synthetase (ADP-forming), EC 6.2.1.5
   ATP + CoA + Succinate <=> ADP + Phosphate + Succinyl-CoA  (cytosol)
   Genes: WP_026422489.1 and WP_026422490.1

3. Fumarate reductase
   Fumarate + Menaquinol 8 => Menaquinone 8 + Succinate  (cytosol)
   Genes: (WP_026421506.1 and WP_026422520.1 and WP_026422521.1 and WP_026422522.1) or (WP_026421507.1 and WP_026422520.1 and WP_026422521.1 and WP_026422522.1) or (WP_026422520.1 and WP_026422521.1 and WP_026422522.1 and WP_035303733.1)

4. Fumarate reductase, EC 1.3.99.1
   2-Demethylmenaquinol 8 + Fumarate => 2-Demethylmenaquinone 8 + Succinate  (cytosol)
   Genes: (WP_026421506.1 and WP_026422520.1 and WP_026422521.1 and WP_026422522.1) or (WP_026421507.1 and WP_026422520.1 and WP_026422521.1 and WP_026422522.1) or (WP_026422520.1 and WP_026422521.1 and WP_026422522.1 and WP_035303733.1)

5. Fumarase, EC 4.2.1.2
   Fumarate + H2O <=> L-Malate  (cytosol)
   Genes: WP_026421562.1 or WP_026422408.1

6. Malate dehydrogenase, EC 1.1.1.37
   L-Malate + NAD+ <=> H+ + NADH + Oxaloacetate  (cytosol)
   Genes: WP_026422471.1 or WP_026426051.1 or WP_035305841.1

7. Citrate synthase, EC 2.3.3.3
   Acetyl-CoA + H2O + Oxaloacetate => Citrate + CoA + H+  (cytosol)
   Genes: WP_026424736.1 or WP_035305616.1

8. Aconitase, EC 4.2.1.3
   Citrate <=> Isocitrate  (cytosol)
   Genes: WP_026424055.1

9. Isocitrate dehydrogenase (NADP), EC 1.1.1.42
   Isocitrate + NADP+ <=> 2-Oxoglutarate + CO2 + NADPH  (cytosol)
   Genes: WP_026422504.1

10. 2 oxoglutarate decarboxylase, EC 4.1.1.71
   2-Oxoglutarate + H+ => CO2 + Succinic semialdehyde  (cytosol)
   Genes: WP_026426192.1

11. Citrate lyase, EC 4.1.3.6
   Citrate => Acetate + Oxaloacetate  (cytosol)
   Genes: WP_026421178.1

12. Succinate dehydrogenase, EC 1.3.5.1
   FADH2 + Fumarate => FAD + Succinate  (cytosol)
   Genes: (WP_026421506.1 and WP_026422520.1 and WP_026422521.1 and WP_026422522.1) or (WP_026421507.1 and WP_026422520.1 and WP_026422521.1 and WP_026422522.1) or (WP_026422520.1 and WP_026422521.1 and WP_026422522.1 and WP_035303733.1)